Organism: Afipia massiliensis. Proteins placed by automatic annotation (unreviewed entries).

Sub-pathway: protoheme from protoporphyrin-IX
Step 1 of 1: protoporphyrin ferrochelatase (EC 4.98.1.1); coproporphyrin ferrochelatase (EC 4.99.1.9). Genes: hemH (YH63_003480, A0A4U6BK08)
  heme b + 2 H(+) = protoporphyrin IX + Fe(2+) [RHEA:22584]
  Fe-coproporphyrin III + 2 H(+) = coproporphyrin III + Fe(2+) [RHEA:49572]

Pathway: protoheme biosynthesis (porphyrin-containing compound metabolism) in Afipia massiliensis.
